Organism: Schleiferilactobacillus harbinensis NSMJ42, genome GCF_008694105.1 (Bacilli); 10 of 11 orthologous groups of one pathway present.

- Cdd, Cytidine deaminase (COG0295; EC 3.5.4.5): FMM01_RS04850 (WP_150391811.1, 135 aa)
- Upp, Uracil phosphoribosyltransferase (COG0035; EC 2.4.2.9): FMM01_RS03325 (WP_027827270.1, 209 aa)
- PyrR, Uracil phosphoribosyltransferase (COG2065; EC 2.4.2.9): FMM01_RS04370 (WP_027827448.1, 179 aa)
- Udk, Uridine kinase (COG0572; EC 2.7.1.48): FMM01_RS05730 (WP_051225283.1, 220 aa), FMM01_RS13040 (WP_150392808.1, 160 aa), FMM01_RS13340 (WP_150392844.1, 183 aa)
- DeoA, Thymidine phosphorylase (COG0213; EC 2.4.2.4): FMM01_RS07720 (WP_150392131.1, 432 aa)
- NrdB, Ribonucleotide reductase beta subunit (COG0208; EC 1.17.4.1): FMM01_RS15670 (WP_027828525.1, 330 aa)
- NrdA, Ribonucleotide reductase alpha subunit (COG0209; EC 1.17.4.1): FMM01_RS15675 (WP_150393143.1, 721 aa)
- Tdk, Thymidine kinase (COG1435; EC 2.7.1.21): FMM01_RS03300 (WP_027827265.1, 200 aa)
- Udp, Uridine phosphorylase (COG2820; EC 2.4.2.3): FMM01_RS06845 (WP_190973477.1, 252 aa)
- URH1, Pyrimidine-specific ribonucleoside hydrolase (COG1957; EC 3.2.2.8): FMM01_RS15270 (WP_150393096.1, 305 aa)
Not found in this genome: SsnA (COG0402)

Pathway or system: Pyrimidine salvage.
